Organism: Mus musculus (translated from human by orthology)

Regulation collected from pathway and interaction resources:
1. Stxbp2 (Syntaxin-binding protein 2) activates [this gene product] [HINT, IntAct, SIGNOR; PMID 19804848, 19884660, 33961781, 28265073]
2. Ar (Androgen receptor) regulates transcription of [this gene product] [HTRIdb; PMID 20610535]
3. Foxp3 (Forkhead box protein P3) regulates transcription of [this gene product] [HTRIdb; PMID 20554955]
4. Transcription factors without a cited paper, each regulates transcription of [this gene product]: E2f1 [PAZAR, RegNetwork, TRED, DoRothEA confidence A]
5. Binding partners, no direction known: Airim [HuRI, IntAct; PMID 25416956, 32296183]; Bloc1s6 [HuRI, IntAct; PMID 25416956, 32296183]; Bysl [HuRI, InnateDB, IntAct; PMID 25416956, 32296183]; Ccdc184 [HuRI, IntAct; PMID 25416956, 32296183]; Ccnk [HPRD, SPIKE; PMID 16189514, 16713569]; Disc1 [HINT, IntAct; PMID 33961781, 32296183]; Eif1ad [HuRI, IntAct; PMID 25416956, 32296183]; Kat5 [HuRI, IntAct; PMID 25416956, 32296183]; Kifc3 [HuRI, IntAct; PMID 30886144, 32296183]; Ppp1r18 [HuRI, IntAct; PMID 25416956, 32296183]; Prpf31 [HINT, IntAct; PMID 25910212, 25416956]; Psma3 [HPRD, SPIKE; PMID 16169070, 16713569]; Psmc3 [HPRD, SPIKE; PMID 16169070, 16713569]; Q78ZM0 [HPRD, SPIKE; PMID 16169070]; Sike1 [HINT, HuRI, IntAct; PMID 33961781, 32296183]; Slc38a2 [HPRD, SPIKE; PMID 16169070]; Snap23 [HINT, HPRD, HuRI, InnateDB, IntAct, Lit-BM-17, SPIKE; PMID 10036234, 33961781, 25244094, 16189514, 21900206, 25416956, 32296183, 25748427]; Snap25 [HPRD, HuRI, IntAct, SPIKE; PMID 16169070, 16189514]; [this gene product] [HINT, HPRD; PMID 11046156, 16189514]; Stxbp1 [HINT, IntAct; PMID 25910212, 33961781, 25416956]; Taf6l [HPRD, SPIKE; PMID 16189514, 16713569]; Tbk1 [HINT, IntAct; PMID 33961781, 21988832]; Tle5 [HuRI, InnateDB; PMID 25416956]; Vamp2 [HINT, HPRD, SPIKE; PMID 10036234, 33961781, 16189514]

Target: Stx11
Identifier: A0A1W2P6E3